Pathway: Nitrotoluene degradation - Arcobacter roscoffensis
KEGG pathway aros00633
Organism: Arcobacter roscoffensis (Prokaryotes > Bacteria > Campylobacterota > Arcobacter)
Projected from a reference pathway through KEGG orthologs, so not all of it need apply to this organism.
Class: Metabolism > Xenobiotics biodegradation and metabolism

## Reactions
* Trinitrotoluene => 4-Hydroxylamino-2,6-dinitrotoluene. Trinitrotoluene + 2 NADPH + 2 H+ <=> 4-Hydroxylamino-2,6-dinitrotoluene + 2 NADP+ + H2O (R08014, EC 1.-.-.-). Catalysed by N-ethylmaleimide reductase: NJU99_07040.
* 2,4-Diamino-6-nitrotoluene <=> 2,4-Diamino-6-hydroxylaminotoluene (R08034, EC 1.12.99.6, 1.2.7.1). Catalysed by pyruvate ferredoxin oxidoreductase alpha subunit: NJU99_01130; pyruvate ferredoxin oxidoreductase beta subunit: NJU99_01125; pyruvate ferredoxin oxidoreductase delta subunit: NJU99_01135; pyruvate ferredoxin oxidoreductase gamma subunit: NJU99_01140; uptake hydrogenase small subunit: NJU99_06235.
* Trinitrotoluene => 4-Hydroxylamino-2,6-dinitrotoluene. Trinitrotoluene + 2 NADH + 2 H+ <=> 4-Hydroxylamino-2,6-dinitrotoluene + 2 NAD+ + H2O (R08017, EC 1.-.-.-). Catalysed by N-ethylmaleimide reductase: NJU99_07040.
* Trinitrotoluene => 2-Hydroxylamino-4,6-dinitrotoluene. Trinitrotoluene + 2 NADH + 2 H+ <=> 2-Hydroxylamino-4,6-dinitrotoluene + 2 NAD+ + H2O (R08042, EC 1.-.-.-). Catalysed by N-ethylmaleimide reductase: NJU99_07040.
